L-histidine biosynthesis in [Bacillus] enclensis

Class: Amino-acid biosynthesis. Proteins placed by automatic annotation (unreviewed entries).

Sub-pathway: L-histidine from 5-phospho-alpha-D-ribose 1-diphosphate
Step 1 of 9: ATP phosphoribosyltransferase (EC 2.4.2.17). Genes: hisG (GA0061094_3704, A0A0V8HC33)
  1-(5-phospho-beta-D-ribosyl)-ATP + diphosphate = 5-phospho-alpha-D-ribose 1-diphosphate + ATP [RHEA:18473]
Step 3 of 9: phosphoribosyl-AMP cyclohydrolase (EC 3.5.4.19); phosphoribosyl-ATP diphosphatase (EC 3.6.1.31). Genes: hisI (GA0061094_3710, A0A0V8HBU2)
  1-(5-phospho-beta-D-ribosyl)-5'-AMP + H2O = 1-(5-phospho-beta-D-ribosyl)-5-[(5-phospho-beta-D-ribosylamino)methylideneamino]imidazole-4-carboxamide [RHEA:20049]
  1-(5-phospho-beta-D-ribosyl)-ATP + H2O = 1-(5-phospho-beta-D-ribosyl)-5'-AMP + diphosphate + H(+) [RHEA:22828]
Step 4 of 9: 1-(5-phosphoribosyl)-5-[(5-phosphoribosylamino)methylideneamino]imidazole-4-carboxamide isomerase (EC 5.3.1.16). Genes: hisA (GA0061094_3708, A0A0V8HBM6)
  1-(5-phospho-beta-D-ribosyl)-5-[(5-phospho-beta-D-ribosylamino)methylideneamino]imidazole-4-carboxamide = 5-[(5-phospho-1-deoxy-D-ribulos-1-ylimino)methylamino]-1-(5-phospho-beta-D-ribosyl)imidazole-4-carboxamide [RHEA:15469]
Step 5 of 9: imidazole glycerol-phosphate synthase (EC 4.3.2.10). Genes: hisF (GA0061094_3709, A0A0V8HBR0)
  5-[(5-phospho-1-deoxy-D-ribulos-1-ylimino)methylamino]-1-(5-phospho-beta-D-ribosyl)imidazole-4-carboxamide + L-glutamine = D-erythro-1-(imidazol-4-yl)glycerol 3-phosphate + 5-amino-1-(5-phospho-beta-D-ribosyl)imidazole-4-carboxamide + L-glutamate + H(+) [RHEA:24793]
Step 5 of 9: imidazole glycerol-phosphate synthase (EC 4.3.2.10); glutaminase (EC 3.5.1.2). Genes: hisH (GA0061094_3707, A0A0V8HBT6)
  5-[(5-phospho-1-deoxy-D-ribulos-1-ylimino)methylamino]-1-(5-phospho-beta-D-ribosyl)imidazole-4-carboxamide + L-glutamine = D-erythro-1-(imidazol-4-yl)glycerol 3-phosphate + 5-amino-1-(5-phospho-beta-D-ribosyl)imidazole-4-carboxamide + L-glutamate + H(+) [RHEA:24793]
  L-glutamine + H2O = L-glutamate + NH4(+) [RHEA:15889]
Step 6 of 9: imidazoleglycerol-phosphate dehydratase (EC 4.2.1.19). Genes: hisB (GA0061094_3706, A0A0V8HBH0)
  D-erythro-1-(imidazol-4-yl)glycerol 3-phosphate = 3-(imidazol-4-yl)-2-oxopropyl phosphate + H2O [RHEA:11040]
Step 7 of 9: histidinol-phosphate transaminase (EC 2.6.1.9). Genes: hisC (GA0061094_3007, A0A0V8HGL5), hisC (GA0061094_0888, A0A0V8HLB3)
  L-histidinol phosphate + 2-oxoglutarate = 3-(imidazol-4-yl)-2-oxopropyl phosphate + L-glutamate [RHEA:23744]
Step 8 of 9: histidinol-phosphatase (EC 3.1.3.15). Genes: GA0061094_1482 (A0A0V8HN29)
  L-histidinol phosphate + H2O = L-histidinol + phosphate [RHEA:14465]
Step 9 of 9: histidinol dehydrogenase (EC 1.1.1.23). Genes: hisD (GA0061094_3705, A0A0V8HBN9)
  L-histidinol + 2 NAD(+) + H2O = L-histidine + 2 NADH + 3 H(+) [RHEA:20641]

Not placed at a step:
Other members. Genes: hisZ (GA0061094_3703, A0A0V8HC43)
